Organism: Siphonobacter curvatus. Proteins placed by automatic annotation (unreviewed entries).

Sub-pathway: L-valine from pyruvate
Step 1 of 4: acetolactate synthase (EC 2.2.1.6). Genes: ilvN (C5O19_23250, A0A2S7IFT3), ilvB (C5O19_23260, A0A2S7IFV5)
  2 pyruvate + H(+) = (2S)-2-acetolactate + CO2 [RHEA:25249]
Step 3 of 4: dihydroxy-acid dehydratase (EC 4.2.1.9). Genes: ilvD (C5O19_23265, A0A2S7IG12)
  (2R,3R)-2,3-dihydroxy-3-methylpentanoate = (S)-3-methyl-2-oxopentanoate + H2O [RHEA:27694]
  (2R)-2,3-dihydroxy-3-methylbutanoate = 3-methyl-2-oxobutanoate + H2O [RHEA:24809]
Step 4 of 4: branched-chain-amino-acid transaminase (EC 2.6.1.42). Genes: C5O19_06365 (A0A2S7ING9)
  L-leucine + 2-oxoglutarate = 4-methyl-2-oxopentanoate + L-glutamate [RHEA:18321]
  L-isoleucine + 2-oxoglutarate = (S)-3-methyl-2-oxopentanoate + L-glutamate [RHEA:24801]
  L-valine + 2-oxoglutarate = 3-methyl-2-oxobutanoate + L-glutamate [RHEA:24813]

Not placed at a step:
Other members. Genes: ilvC (C5O19_23245, A0A2S7IFK1)

Pathway: L-valine biosynthesis (amino-acid biosynthesis) in Siphonobacter curvatus.
